# RNA biosynthesis > transcriptional regulation > Homeobox  transcription factor superfamily

Organism: Spirodela polyrhiza
Source: MapMan bin assignment (PLAZA 5.0)

RNA biosynthesis > transcriptional regulation > Homeobox  transcription factor superfamily > transcription factor (HD-ZIP I/II) (12):
- Spipo0G0122500
- Spipo0G0146700
- Spipo0G0158000
- Spipo12G0012000
- Spipo14G0007000
- Spipo15G0017300
- Spipo16G0001800
- Spipo19G0020800
- Spipo1G0106500
- Spipo20G0022400
- Spipo2G0108900
- Spipo3G0109100

RNA biosynthesis > transcriptional regulation > Homeobox  transcription factor superfamily > transcription factor (PINTOX) (1):
Spipo21G0004100

RNA biosynthesis > transcriptional regulation > Homeobox  transcription factor superfamily > transcription factor (zf-HD) (8):
Spipo0G0019400, Spipo0G0053500, Spipo0G0179300, Spipo20G0034900, Spipo22G0021400, Spipo3G0015500, Spipo4G0080800, Spipo4G0101000

RNA biosynthesis > transcriptional regulation > Homeobox  transcription factor superfamily > transcription factor (HD-ZIP III) (3):
Spipo5G0037000, Spipo32G0009800, Spipo1G0002900

RNA biosynthesis > transcriptional regulation > Homeobox  transcription factor superfamily > transcription factor (HD-ZIP IV) (13):
- Spipo0G0162600
- Spipo0G0176800
- Spipo11G0027400
- Spipo11G0027500
- Spipo11G0027600
- Spipo15G0040500
- Spipo1G0099200
- Spipo26G0003900
- Spipo2G0018600
- Spipo30G0005400
- Spipo5G0066500
- Spipo7G0015400
- Spipo8G0006400

RNA biosynthesis > transcriptional regulation > Homeobox  transcription factor superfamily > transcription factor (KNOX) (11):
Spipo11G0017600, Spipo0G0182200, Spipo8G0056900, Spipo19G0017000, Spipo3G0024000, Spipo3G0109000, Spipo6G0050000, Spipo5G0029700, Spipo10G0016200, Spipo24G0002200, Spipo0G0178500

RNA biosynthesis > transcriptional regulation > Homeobox  transcription factor superfamily > transcription factor (BEL) (12):
Spipo11G0018600 Spipo18G0000800 Spipo21G0030500 Spipo23G0011000 Spipo24G0022000 Spipo2G0052000 Spipo2G0052100 Spipo2G0114900 Spipo3G0111600 Spipo4G0108700 Spipo6G0075000 Spipo9G0027000

RNA biosynthesis > transcriptional regulation > Homeobox  transcription factor superfamily > transcription factor (WOX) (12):
Spipo0G0182400, Spipo23G0004500, Spipo26G0022200, Spipo18G0014300, Spipo1G0055700, Spipo22G0034400, Spipo20G0017500, Spipo1G0063400, Spipo0G0130300, Spipo16G0025000, Spipo22G0021800, Spipo3G0014200

RNA biosynthesis > transcriptional regulation > Homeobox  transcription factor superfamily > transcription factor (PHD) (2):
Spipo2G0094100, Spipo28G0022700

RNA biosynthesis > transcriptional regulation > Homeobox  transcription factor superfamily > transcription factor (LD) (1):
- Spipo3G0038700

Identifier: 15.5.3
Parent bin: RNA biosynthesis > transcriptional regulation
Child terms with annotated genes: RNA biosynthesis > transcriptional regulation > Homeobox  transcription factor superfamily > transcription factor (HD-ZIP I/II) (12); RNA biosynthesis > transcriptional regulation > Homeobox  transcription factor superfamily > transcription factor (PINTOX) (1); RNA biosynthesis > transcriptional regulation > Homeobox  transcription factor superfamily > transcription factor (zf-HD) (8); RNA biosynthesis > transcriptional regulation > Homeobox  transcription factor superfamily > transcription factor (HD-ZIP III) (3); RNA biosynthesis > transcriptional regulation > Homeobox  transcription factor superfamily > transcription factor (HD-ZIP IV) (13); RNA biosynthesis > transcriptional regulation > Homeobox  transcription factor superfamily > transcription factor (KNOX) (11); RNA biosynthesis > transcriptional regulation > Homeobox  transcription factor superfamily > transcription factor (BEL) (12); RNA biosynthesis > transcriptional regulation > Homeobox  transcription factor superfamily > transcription factor (WOX) (12); RNA biosynthesis > transcriptional regulation > Homeobox  transcription factor superfamily > transcription factor (PHD) (2); RNA biosynthesis > transcriptional regulation > Homeobox  transcription factor superfamily > transcription factor (LD) (1)
